Pentose phosphate pathway in Xenorhabdus koppenhoeferi DSM 18168
Subsystem of EMBL GEMs Xenorhabdus koppenhoeferi DSM 18168, a genome-scale metabolic model of Xenorhabdus koppenhoeferi DSM 18168. It holds 11 reactions and 10 genes.
The model file names no subsystems; reactions are grouped by the subsystem or pathway that their identifiers have in BiGG, VMH, KEGG or MetaCyc, so a group may be only a fragment of its pathway.

1. 2-dehydro-3-deoxy-phosphogluconate aldolase (EDA), EC 4.1.2.55
   2-Dehydro-3-deoxy-D-gluconate 6-phosphate -> Glyceraldehyde 3-phosphate + Pyruvate  (cytosol)
   Genes: WP_092551829.1

2. Transaldolase (TALA), EC 2.2.1.2
   Glyceraldehyde 3-phosphate + Sedoheptulose 7-phosphate <-> D-Erythrose 4-phosphate + D-Fructose 6-phosphate  (cytosol)
   Genes: WP_092553103.1

3. Sedoheptulose 1,7-bisphosphate D-glyceraldehyde-3-phosphate-lyase (FBA3), EC 4.1.2.13
   Sedoheptulose 1,7-bisphosphate <-> Dihydroxyacetone phosphate + D-Erythrose 4-phosphate  (cytosol)
   Genes: WP_092550748.1

4. Transketolase (TKT2), EC 2.2.1.1
   D-Erythrose 4-phosphate + D-Xylulose 5-phosphate <-> D-Fructose 6-phosphate + Glyceraldehyde 3-phosphate  (cytosol)
   Genes: WP_092550667.1

5. Transketolase (TKT1), EC 2.2.1.1
   Alpha-D-Ribose 5-phosphate + D-Xylulose 5-phosphate <-> Glyceraldehyde 3-phosphate + Sedoheptulose 7-phosphate  (cytosol)
   Genes: WP_092550667.1

6. Phosphofructokinase (s7p) (PFK_3), EC 2.7.1.11
   ATP + Sedoheptulose 7-phosphate -> ADP + H+ + Sedoheptulose 1,7-bisphosphate  (cytosol)
   Genes: WP_092553624.1

7. Glucose 6-phosphate dehydrogenase (G6PDH2r), EC 1.1.1.49
   D-Glucose 6-phosphate + NADP+ <-> 6-phospho-D-glucono-1,5-lactone + H+ + NADPH  (cytosol)
   Genes: WP_092551237.1

8. 6-phosphogluconolactonase (PGL), EC 3.1.1.31
   6-phospho-D-glucono-1,5-lactone + H2O -> 6-Phospho-D-gluconate + H+  (cytosol)
   Genes: WP_092550909.1

9. Phosphogluconate dehydrogenase (GND), EC 1.1.1.44
   6-Phospho-D-gluconate + NADP+ -> CO2 + NADPH + D-Ribulose 5-phosphate  (cytosol)
   Genes: WP_092547205.1

10. Ribulose 5-phosphate 3-epimerase (RPE), EC 5.1.3.1
   D-Ribulose 5-phosphate <-> D-Xylulose 5-phosphate  (cytosol)
   Genes: WP_092552705.1

11. Ribose-5-phosphate isomerase (RPI), EC 5.3.1.6
   Alpha-D-Ribose 5-phosphate <-> D-Ribulose 5-phosphate  (cytosol)
   Genes: WP_092547430.1